Organism: Ceratophyllum demersum
Source: MapMan bin assignment (PLAZA 5.0)

Genes assigned to this bin (1):
- CDE06G2778

MapMan bin: Cell cycle organisation > DNA replication > maturation > ribonuclease H2 complex > subunit C
Identifier: 13.2.4.1.3
Parent bin: Cell cycle organisation > DNA replication > maturation > ribonuclease H2 complex
